Organism: Chara braunii
Source: MapMan bin assignment (PLAZA 5.0)

Electron supply module (1):
CBR_g29425

MapMan bin: Cell wall organisation > cutin and suberin > cuticular lipid formation > alkane-forming pathway > CER1-CER3 alkane-forming complex
Identifier: 21.9.1.7.1
Parent bin: Cell wall organisation > cutin and suberin > cuticular lipid formation > alkane-forming pathway
Child terms with annotated genes: Cell wall organisation > cutin and suberin > cuticular lipid formation > alkane-forming pathway > CER1-CER3 alkane-forming complex > electron supply module (1)
